# Aminoacyl-tRNA biosynthesis - Nocardioides jishulii
KEGG pathway noi00970
Organism: Nocardioides jishulii (Prokaryotes > Bacteria > Actinomycetota > Nocardioides)
Genes are placed on KEGG's reference pathway by orthology. The organism may not use every step.
Only part of this genome's gene assignments is listed here.
Class: Genetic Information Processing > Translation

Reactions
- L-Tyrosine => L-Tyrosyl-tRNA(Tyr). ATP + L-Tyrosine + tRNA(Tyr) <=> AMP + Diphosphate + L-Tyrosyl-tRNA(Tyr) (R02918, EC 6.1.1.1). Catalysed by tyrosyl-tRNA synthetase: FCL41_10790.
- L-Alanine => L-Alanyl-tRNA. ATP + L-Alanine + tRNA(Ala) <=> AMP + Diphosphate + L-Alanyl-tRNA (R03038, EC 6.1.1.7). Catalysed by alanyl-tRNA synthetase: alaS (FCL41_07855).
- L-Arginine => L-Arginyl-tRNA(Arg). ATP + L-Arginine + tRNA(Arg) <=> AMP + Diphosphate + L-Arginyl-tRNA(Arg) (R03646, EC 6.1.1.19). Catalysed by arginyl-tRNA synthetase: FCL41_11430.
- L-Asparaginyl-tRNA(Asn) => L-Aspartyl-tRNA(Asn). L-Asparaginyl-tRNA(Asn) + L-Glutamate + Orthophosphate + ADP <=> L-Aspartyl-tRNA(Asn) + L-Glutamine + ATP + H2O (R04212, EC 6.3.5.6). Catalysed by aspartyl-tRNA(Asn)/glutamyl-tRNA(Gln) amidotransferase subunit A: gatA (FCL41_05110); aspartyl-tRNA(Asn)/glutamyl-tRNA(Gln) amidotransferase subunit B: gatB (FCL41_05115); aspartyl-tRNA(Asn)/glutamyl-tRNA(Gln) amidotransferase subunit C: gatC (FCL41_05105).
- L-Cysteine => L-Cysteinyl-tRNA(Cys). ATP + L-Cysteine + tRNA(Cys) <=> AMP + Diphosphate + L-Cysteinyl-tRNA(Cys) (R03650, EC 6.1.1.16). Catalysed by cysteinyl-tRNA synthetase: FCL41_02850.
- Glutaminyl-tRNA => L-Glutamyl-tRNA(Gln). Glutaminyl-tRNA + L-Glutamate + Orthophosphate + ADP <=> L-Glutamyl-tRNA(Gln) + L-Glutamine + ATP + H2O (R03905, EC 6.3.5.7). Catalysed by aspartyl-tRNA(Asn)/glutamyl-tRNA(Gln) amidotransferase subunit A: gatA; aspartyl-tRNA(Asn)/glutamyl-tRNA(Gln) amidotransferase subunit B: gatB; aspartyl-tRNA(Asn)/glutamyl-tRNA(Gln) amidotransferase subunit C: gatC.
- Glycine => Glycyl-tRNA(Gly). ATP + Glycine + tRNA(Gly) <=> AMP + Diphosphate + Glycyl-tRNA(Gly) (R03654, EC 6.1.1.14). Catalysed by glycyl-tRNA synthetase: FCL41_10860.
- L-Histidine => L-Histidyl-tRNA(His). ATP + L-Histidine + tRNA(His) <=> AMP + Diphosphate + L-Histidyl-tRNA(His) (R03655, EC 6.1.1.21). Catalysed by histidyl-tRNA synthetase: FCL41_07805.
- L-Isoleucine => L-Isoleucyl-tRNA(Ile). ATP + L-Isoleucine + tRNA(Ile) <=> AMP + Diphosphate + L-Isoleucyl-tRNA(Ile) (R03656, EC 6.1.1.5). Catalysed by isoleucyl-tRNA synthetase: FCL41_03825.
- L-Leucine => L-Leucyl-tRNA. ATP + L-Leucine + tRNA(Leu) <=> AMP + Diphosphate + L-Leucyl-tRNA (R03657, EC 6.1.1.4). Catalysed by leucyl-tRNA synthetase: FCL41_11050.
- L-Lysine => L-Lysyl-tRNA. ATP + L-Lysine + tRNA(Lys) <=> AMP + Diphosphate + L-Lysyl-tRNA (R03658, EC 6.1.1.6). Catalysed by lysyl-tRNA synthetase, class I: FCL41_01540.
- L-Methionine => L-Methionyl-tRNA. ATP + L-Methionine + tRNA(Met) <=> AMP + Diphosphate + L-Methionyl-tRNA (R03659, EC 6.1.1.10). Catalysed by methionyl-tRNA synthetase: FCL41_04710.
- L-Methionyl-tRNA + 10-Formyltetrahydrofolate <=> Tetrahydrofolate + N-Formylmethionyl-tRNA (R03940, EC 2.1.2.9). Catalysed by methionyl-tRNA formyltransferase: FCL41_07020.
- L-Phenylalanine => L-Phenylalanyl-tRNA(Phe). ATP + L-Phenylalanine + tRNA(Phe) <=> AMP + Diphosphate + L-Phenylalanyl-tRNA(Phe) (R03660, EC 6.1.1.20). Catalysed by phenylalanyl-tRNA synthetase alpha chain: pheS (FCL41_07165); phenylalanyl-tRNA synthetase beta chain: FCL41_07170.
- L-Proline => L-Prolyl-tRNA(Pro). ATP + L-Proline + tRNA(Pro) <=> AMP + Diphosphate + L-Prolyl-tRNA(Pro) (R03661, EC 6.1.1.15). Catalysed by prolyl-tRNA synthetase: FCL41_05710.
- L-Serine => L-Seryl-tRNA(Ser). ATP + L-Serine + tRNA(Ser) <=> AMP + Diphosphate + L-Seryl-tRNA(Ser) (R03662, EC 6.1.1.11). Catalysed by seryl-tRNA synthetase: serS (FCL41_16345).
- L-Threonine => L-Threonyl-tRNA(Thr). ATP + L-Threonine + tRNA(Thr) <=> AMP + Diphosphate + L-Threonyl-tRNA(Thr) (R03663, EC 6.1.1.3). Catalysed by threonyl-tRNA synthetase: FCL41_07715.
- L-Tryptophan => L-Tryptophanyl-tRNA(Trp). ATP + L-Tryptophan + tRNA(Trp) <=> AMP + Diphosphate + L-Tryptophanyl-tRNA(Trp) (R03664, EC 6.1.1.2). Catalysed by tryptophanyl-tRNA synthetase: trpS (FCL41_12890).
- L-Valine => L-Valyl-tRNA(Val). ATP + L-Valine + tRNA(Val) <=> AMP + Diphosphate + L-Valyl-tRNA(Val) (R03665, EC 6.1.1.9). Catalysed by valyl-tRNA synthetase: valS (FCL41_04775).
- L-Aspartate => L-Aspartyl-tRNA(Asp). tRNA(Asp) + L-Aspartate + ATP <=> L-Aspartyl-tRNA(Asp) + Diphosphate + AMP (R05577, EC 6.1.1.12). Catalysed by aspartyl-tRNA synthetase: aspS (FCL41_07810).
- L-Glutamate => L-Glutamyl-tRNA(Glu). tRNA(Glu) + L-Glutamate + ATP <=> L-Glutamyl-tRNA(Glu) + Diphosphate + AMP (R05578, EC 6.1.1.17). Catalysed by glutamyl-tRNA synthetase: FCL41_05330.
- L-Serine => L-Seryl-tRNA(Sec). ATP + L-Serine + tRNA(Sec) <=> AMP + Diphosphate + L-Seryl-tRNA(Sec) (R08218, EC 6.1.1.11). Catalysed by seryl-tRNA synthetase: serS.

Other genes on the map
- FCL41_11435: tRNA-Arg [K14219]
- FCL41_10815: tRNA-Asn [K14220]
- FCL41_01780: tRNA-Asp [K14221]
- FCL41_01770: tRNA-Phe [K14231]
- FCL41_14605: tRNA-Trp [K14235]
- FCL41_14745: tRNA-Tyr [K14236]
